N(7)-methylguanine-tRNA biosynthesis in Leucobacter viscericola

Class: tRNA modification. Proteins placed by automatic annotation (unreviewed entries).

Member: tRNA (guanine(46)-N(7))-methyltransferase (EC 2.1.1.33). Genes: trmB (G7068_05600, A0A6G7XJM8)
  guanosine(46) in tRNA + S-adenosyl-L-methionine = N(7)-methylguanosine(46) in tRNA + S-adenosyl-L-homocysteine [RHEA:42708]
